One subsystem of EMBL GEMs Endomicrobium proavitum Rsa215, a genome-scale metabolic model of Endomicrobium proavitum Rsa215: 12 reactions and 9 genes.
The model file names no subsystems; reactions are grouped by the subsystem or pathway that their identifiers have in BiGG, VMH, KEGG or MetaCyc, so a group may be only a fragment of its pathway.

- Acetyl-CoA + L-Homoserine ⇌ CoA + O Acetyl L homoserine in the cytosol. Homoserine O trans acetylase (EC 2.3.1.31), encoded by WP_052570953.1 or WP_052570956.1 or (WP_052570952.1 and WP_052570953.1).
- Hydrogen sulfide + O Acetyl L homoserine → Acetate + H+ + L-Homocysteine in the cytosol. O acetylhomoserine  thiol  lyase (EC 2.5.1.49), encoded by WP_052570608.1 or WP_052570956.1.
- L-Homocysteine + L-Serine → L-Cystathionine + H2O in the cytosol. Cystathionine beta synthase (EC 4.2.1.22), encoded by WP_052570617.1.
- L-Cystathionine + H2O → 2-Oxobutanoate + L-Cysteine + Ammonium in the cytosol. Cystathionine g lyase (EC 4.4.1.1), encoded by WP_052570616.1.
- L-Cysteine + O-Succinyl-L-homoserine → L-Cystathionine + H+ + Succinate in the cytosol. O-succinylhomoserine lyase (L-cysteine) (EC 2.5.1.48), encoded by WP_052570956.1.
- L-Cystathionine + H2O → L-Homocysteine + Ammonium + Pyruvate in the cytosol. Cystathionine b-lyase (EC 4.4.1.8), encoded by WP_052570608.1 or WP_052570626.1.
- S-Adenosyl-L-methionine + L-Homocysteine → S-Adenosyl-L-homocysteine + H+ + L-Methionine in the cytosol. Homocysteine S-methyltransferase (EC 2.1.1.10), no gene assigned.
- S-Adenosyl-L-methionine + Cytosine ⇌ S-Adenosyl-L-homocysteine + H+ + 5-Methylcytosine in the cytosol. Cytosine 5 methyltransferase (EC 2.1.1.37), no gene assigned.
- ATP + H2O + L-Methionine → S-Adenosyl-L-methionine + Phosphate + Diphosphate in the cytosol. Methionine adenosyltransferase (EC 2.5.1.6), encoded by WP_052570091.1.
- 5-Methyltetrahydrofolate + L-Homocysteine → H+ + L-Methionine + 5,6,7,8-Tetrahydrofolate in the cytosol. Methionine synthase (EC 2.1.1.13), encoded by WP_052570983.1.
- L-Homoserine + Succinyl-CoA → CoA + O-Succinyl-L-homoserine in the cytosol. Homoserine O-succinyltransferase (EC 2.3.1.46), no gene assigned.
- Hydrogen sulfide + O-Succinyl-L-homoserine → H+ + L-Homocysteine + Succinate in the cytosol. O-succinylhomoserine lyase (H2S) (EC 2.5.1.48), encoded by WP_052570956.1.

Subsystem: Methionine Metabolism